LPS core biosynthesis in Marinitenerispora sediminis

Class: Bacterial outer membrane biogenesis. Proteins placed by automatic annotation (unreviewed entries).

Member: D-glycero-beta-D-manno-heptose 1-phosphate adenylyltransferase (EC 2.7.7.70). Genes: rfaE2 (DEF24_24220, A0A368T2L1)
  D-glycero-beta-D-manno-heptose 1-phosphate + ATP + H(+) = ADP-D-glycero-beta-D-manno-heptose + diphosphate [RHEA:27465]
